TCA cycle in Allobranchiibius GilTou73

Genome GCF_021391335.1 (Actinomycetota); 13 of 16 orthologous groups present.

- GltA, Citrate synthase (COG0372; EC 2.3.3.16): LVQ62_RS07790 (WP_179482337.1, 430 aa), LVQ62_RS10310 (WP_233761388.1, 380 aa), LVQ62_RS10315 (WP_233761390.1, 390 aa)
  oxaloacetate + acetyl-CoA + H2O = citrate + CoA + H(+)
- AcnA, Aconitase A (COG1048; EC 4.2.1.3): LVQ62_RS10805 (WP_233761543.1, 903 aa)
  citrate = D-threo-isocitrate
- Icd, Isocitrate dehydrogenase (COG0538; EC 1.1.1.42): LVQ62_RS07855 (WP_233767202.1, 406 aa)
  D-threo-isocitrate + NADP(+) = 2-oxoglutarate + CO2 + NADPH
- LeuB, Isocitrate dehydrogenase (COG0473; EC 1.1.1.42): LVQ62_RS09055 (WP_233761006.1, 354 aa)
  D-threo-isocitrate + NADP(+) = 2-oxoglutarate + CO2 + NADPH
- SucA, 2-oxoglutarate dehydrogenase complex, dehydrogenase (E1) component (COG0567; EC 1.2.4.2): LVQ62_RS08405 (WP_233767415.1, 1350 aa)
  N(6)-[(R)-lipoyl]-L-lysyl-[protein] + 2-oxoglutarate + H(+) = N(6)-[(R)-S(8)-succinyldihydrolipoyl]-L-lysyl-[protein] + CO2
- SucD, Succinyl-CoA synthetase, alpha subunit (COG0074; EC 6.2.1.5): LVQ62_RS16970 (WP_233763339.1, 297 aa)
  succinate + ATP + CoA = succinyl-CoA + ADP + phosphate
- SucC, Succinyl-CoA synthetase, beta subunit (COG0045; EC 6.2.1.5): LVQ62_RS16975 (WP_179479282.1, 394 aa)
  succinate + ATP + CoA = succinyl-CoA + ADP + phosphate
- SdhA, Succinate dehydrogenase, flavoprotein subunit (COG1053; EC 1.3.5.1): LVQ62_RS08120 (WP_233767298.1, 661 aa)
  a quinone + succinate = fumarate + a quinol
- SdhB/FrdB, Succinate dehydrogenase, Fe-S protein subunit (COG0479; EC 1.3.5.1): LVQ62_RS08125 (WP_208052914.1, 247 aa)
  a quinone + succinate = fumarate + a quinol
- TtdA, Fumarate hydratase class I, N-terminal domain (COG1951; EC 4.2.1.2): LVQ62_RS07490 (WP_233767061.1, 565 aa)
  (S)-malate = fumarate + H2O
- FumA, Fumarate hydratase class I, C-terminal domain (COG1838; EC 4.2.1.2): LVQ62_RS07490 (WP_233767061.1, 565 aa)
  (S)-malate = fumarate + H2O
- FumC, Fumarase hydratase, class II (COG0114; EC 4.2.1.2): LVQ62_RS02980 (WP_233764755.1, 480 aa)
  (S)-malate = fumarate + H2O
- Mdh, Malate dehydrogenase (COG0039; EC 1.1.1.37): LVQ62_RS07845 (WP_233767196.1, 329 aa)
  (S)-malate + NAD(+) = oxaloacetate + NADH + H(+)
Not found in this genome: AcnB (COG1049), IcdM (COG2838), AllD (COG2055)
